A KEGG organism pathway
Organism: Mycolicibacillus koreensis (Prokaryotes > Bacteria > Actinomycetota > Mycolicibacillus)
Derived from the reference map by orthology, which does not show that the pathway is active here.

## Reaction sequence 1
1) Acetyl-CoA <=> Acetyl phosphate. Acetyl-CoA + Orthophosphate <=> CoA + Acetyl phosphate (R00230, EC 2.3.1.8). Catalysed by phosphate acetyltransferase: pta (MKOR_26770).
2) Acetyl phosphate <=> Acetate. ATP + Acetate <=> ADP + Acetyl phosphate (R00315, EC 2.7.2.1). Catalysed by acetate kinase: ackA (MKOR_26760).

## Reaction sequence 2 (genes listed for only part of it)
1) Acetyl-CoA => Pyruvate. 2 Reduced ferredoxin + Acetyl-CoA + CO2 + 2 H+ <=> 2 Oxidized ferredoxin + Pyruvate + CoA (R01196, EC 1.2.7.11). Catalysed by 2-oxoglutarate/2-oxoacid ferredoxin oxidoreductase subunit alpha: MKOR_03130; 2-oxoglutarate/2-oxoacid ferredoxin oxidoreductase subunit beta: korB (MKOR_03140).
2) Pyruvate => Phosphoenolpyruvate. Reaction R00199 or R00206. No gene is listed for this step.
3) Phosphoenolpyruvate => Oxaloacetate. Orthophosphate + Oxaloacetate <=> H2O + Phosphoenolpyruvate + CO2 (R00345, EC 4.1.1.31). Catalysed by phosphoenolpyruvate carboxylase: ppc (MKOR_10440).
  Alternative to steps 2-3: Pyruvate => Oxaloacetate. ATP + Pyruvate + HCO3- <=> ADP + Orthophosphate + Oxaloacetate (R00344, EC 6.4.1.1). Catalysed by pyruvate carboxylase: pca (MKOR_17260).
4) Oxaloacetate => (S)-Malate. Reaction R00342. No gene is listed for this step.
5) (S)-Malate <=> Fumarate. (S)-Malate <=> Fumarate + H2O (R01082, EC 4.2.1.2). Catalysed by fumarate hydratase, class II: fumC (MKOR_40370).
6) Fumarate <=> Succinate. Quinone + Succinate <=> Hydroquinone + Fumarate (R02164, EC 1.3.5.1). Catalysed by succinate dehydrogenase flavoprotein subunit: MKOR_21120, MKOR_28360; succinate dehydrogenase iron-sulfur subunit: sdhB (MKOR_21130), MKOR_28370; succinate dehydrogenase cytochrome b subunit: MKOR_21100; succinate dehydrogenase membrane anchor subunit: sdhD (MKOR_21110).
7) Succinate => Succinyl-CoA. ATP + Succinate + CoA <=> ADP + Orthophosphate + Succinyl-CoA (R00405, EC 6.2.1.5). Catalysed by succinyl-CoA synthetase alpha subunit: sucD (MKOR_39000); succinyl-CoA synthetase beta subunit: sucC (MKOR_38990).
8) Succinyl-CoA => 2-Oxoglutarate. 2 Reduced ferredoxin + Succinyl-CoA + CO2 + 2 H+ <=> 2 Oxidized ferredoxin + 2-Oxoglutarate + CoA (R01197, EC 1.2.7.11, 1.2.7.3). Catalysed by 2-oxoglutarate/2-oxoacid ferredoxin oxidoreductase subunit alpha: MKOR_03130; 2-oxoglutarate/2-oxoacid ferredoxin oxidoreductase subunit beta: korB.
9) 2-Oxoglutarate => Isocitrate. Isocitrate + NADP+ <=> 2-Oxoglutarate + CO2 + NADPH + H+ (R00267, EC 1.1.1.42). Catalysed by isocitrate dehydrogenase: icd (MKOR_21270), icd2 (MKOR_21280).
10) Isocitrate => cis-Aconitate. Isocitrate <=> cis-Aconitate + H2O (R01900, EC 4.2.1.3). Catalysed by aconitate hydratase A / 2-methylisocitrate dehydratase: MKOR_10160, MKOR_18670.
11) cis-Aconitate => Citrate. Citrate <=> cis-Aconitate + H2O (R01325, EC 4.2.1.3). Catalysed by aconitate hydratase A / 2-methylisocitrate dehydratase: MKOR_10160, MKOR_18670.
12) Citrate => (3S)-Citryl-CoA. Reaction R01322. No gene is listed for this step.
13) (3S)-Citryl-CoA => Oxaloacetate + Acetyl-CoA. Reaction R00354. No gene is listed for this step.

## Further reactions
  Acetyl-CoA => Malonyl-CoA. ATP + Acetyl-CoA + HCO3- <=> ADP + Orthophosphate + Malonyl-CoA (R00742, EC 6.4.1.2). Catalysed by acetyl-CoA carboxylase biotin carboxyl carrier protein: MKOR_19810.
  (S)-Methylmalonyl-CoA => (R)-Methylmalonyl-CoA. (R)-Methylmalonyl-CoA <=> (S)-Methylmalonyl-CoA (R02765, EC 5.1.99.1). Catalysed by methylmalonyl-CoA/ethylmalonyl-CoA epimerase: mce (MKOR_08520).
  (R)-Methylmalonyl-CoA <=> Succinyl-CoA (R00833, EC 5.4.99.2). Catalysed by methylmalonyl-CoA mutase: MKOR_09910, mutA (MKOR_09920).
  2-Methylfumaryl-CoA <=> 3-Methylfumaryl-CoA (R09283, EC 5.4.1.3). Catalysed by 2-methylfumaryl-CoA isomerase: MKOR_29920.
  Acetoacetyl-CoA => Acetyl-CoA. 2 Acetyl-CoA <=> CoA + Acetoacetyl-CoA (R00238, EC 2.3.1.9). Catalysed by acetyl-CoA C-acetyltransferase: fadA (MKOR_00140), MKOR_02490, MKOR_05790, MKOR_07890, MKOR_08510, fadA2 (MKOR_28430), MKOR_35940, MKOR_37920, MKOR_39010, MKOR_40140.
  10-Formyltetrahydrofolate => 5,10-Methenyltetrahydrofolate. 5,10-Methenyltetrahydrofolate + H2O <=> 10-Formyltetrahydrofolate + H+ (R01655, EC 3.5.4.9). Catalysed by methylenetetrahydrofolate dehydrogenase (NADP+) / methenyltetrahydrofolate cyclohydrolase: folD (MKOR_21340).
  5,10-Methenyltetrahydrofolate => 5,10-Methylenetetrahydrofolate. 5,10-Methylenetetrahydrofolate + NADP+ <=> 5,10-Methenyltetrahydrofolate + NADPH (R01220, EC 1.5.1.5). Catalysed by methylenetetrahydrofolate dehydrogenase (NADP+) / methenyltetrahydrofolate cyclohydrolase: folD.
  Acetate => Acetyl-CoA. ATP + Acetate + CoA <=> AMP + Diphosphate + Acetyl-CoA (R00235, EC 6.2.1.1). Catalysed by acetyl-CoA synthetase: MKOR_34640.

Name of this pathway: Carbon fixation pathways in prokaryotes - Mycolicibacillus koreensis
KEGG pathway mkr00720
Class: Metabolism > Energy metabolism

## Modules complete in this genome
  Phosphate acetyltransferase-acetate kinase pathway, acetyl-CoA => acetate (M00579)
